Pathway: Bacterial secretion system - Borrelia miyamotoi CT14D4
KEGG pathway bmiy03070
Organism: Borrelia miyamotoi CT14D4 (Prokaryotes > Bacteria > Spirochaetota > Borrelia)
Projected from a reference pathway through KEGG orthologs, so not all of it need apply to this organism.
Class: Environmental Information Processing > Membrane transport

Gram-negative bacteria secrete a wide range of proteins whose functions include biogenesis of organelles, such as pilli and flagella, nutrient acquisition, virulence, and efflux of drugs and other toxins. Six distinct secretion systems have been shown to mediate protein export through the inner and outer membranes of Gram-negative bacteria. These pathways are highly conserved throughout the Gram-negative bacterial species. In Gram-positive bacteria, secreted proteins are commonly translocated across the single membrane by the Sec pathway or the two-arginine (Tat) pathway.

Genes
- RJ61_03195: preprotein translocase subunit SecD [K03072]
- RJ61_03200: preprotein translocase subunit SecF [K03074]
- RJ61_01895: preprotein translocase subunit SecE [K03073]
- RJ61_00255: preprotein translocase subunit SecG [K03075]
- RJ61_02455: preprotein translocase subunit SecY [K03076]
- RJ61_03190: membrane protein [K03210]
- RJ61_02150: insertase [K03217]
- secA (RJ61_00740): preprotein translocase subunit SecA [K03070; EC 7.4.2.8]
- RJ61_00365: cell division protein FtsY [K03110]
- RJ61_03405: signal recognition particle [K03106; EC 3.6.5.4]
